Betaine biosynthesis via choline pathway in Glonium stellatum

Class: Amine and polyamine biosynthesis. Proteins placed by automatic annotation (unreviewed entries).

Sub-pathway: betaine aldehyde from choline (monooxygenase route)
Step 1 of 1: choline monooxygenase (EC 1.14.15.7). Genes: AOQ84DRAFT_401827 (A0A8E2EML1)
  choline + 2 reduced [2Fe-2S]-[ferredoxin] + O2 + 2 H(+) = betaine aldehyde hydrate + 2 oxidized [2Fe-2S]-[ferredoxin] + H2O [RHEA:17769]
